Organism: Malus domestica
Source: MapMan bin assignment (PLAZA 5.0)

Subgroup 1 (12):
MD00G1038800, MD00G1039300, MD00G1124400, MD04G1007200, MD04G1248300, MD05G1071700, MD08G1037700, MD08G1038100, MD08G1100900, MD10G1083500, MD12G1262400, MD13G1275700

Subgroup 2 (1):
MD06G1037600

Subgroup 3 (2):
MD01G1036600, MD15G1318100

Plant-specific (19):
MD11G1125600, MD05G1255900, MD03G1130800, MD11G1152600, MD02G1103400, MD03G1111900, MD11G1126100, MD10G1236000, MD02G1103500, MD09G1230900, MD11G1125700, MD02G1103000, MD09G1231100, MD15G1224100, MD02G1103200, MD09G1231400, MD15G1224200, MD11G1125800, MD02G1103700

MapMan bin: Protein homeostasis > ubiquitin-proteasome system > ubiquitin-fold protein conjugation > ubiquitin conjugation (ubiquitylation) > ubiquitin-ligase E3 activities > RBR-type E3 ligase activities
Identifier: 19.2.2.1.4.4
Parent bin: Protein homeostasis > ubiquitin-proteasome system > ubiquitin-fold protein conjugation > ubiquitin conjugation (ubiquitylation) > ubiquitin-ligase E3 activities
Child terms with annotated genes: Protein homeostasis > ubiquitin-proteasome system > ubiquitin-fold protein conjugation > ubiquitin conjugation (ubiquitylation) > ubiquitin-ligase E3 activities > RBR-type E3 ligase activities > E3 ubiquitin ligase (RBR-Ariadne) (12); Protein homeostasis > ubiquitin-proteasome system > ubiquitin-fold protein conjugation > ubiquitin conjugation (ubiquitylation) > ubiquitin-ligase E3 activities > RBR-type E3 ligase activities > E3 ubiquitin ligase (ARA54) (1); Protein homeostasis > ubiquitin-proteasome system > ubiquitin-fold protein conjugation > ubiquitin conjugation (ubiquitylation) > ubiquitin-ligase E3 activities > RBR-type E3 ligase activities > E3 ubiquitin ligase (RBR-Helicase) (2); Protein homeostasis > ubiquitin-proteasome system > ubiquitin-fold protein conjugation > ubiquitin conjugation (ubiquitylation) > ubiquitin-ligase E3 activities > RBR-type E3 ligase activities > plant-specific E3 ubiquitin ligase (RSL/RFA) (19)
